Organism: Hydrogenovibrio marinus. Proteins placed by automatic annotation (unreviewed entries).

Sub-pathway: L-tryptophan from chorismate
Step 1 of 5: anthranilate synthase (EC 4.1.3.27). Genes: trpE (EI16_05760, A0A067A0C5)
  chorismate + L-glutamine = anthranilate + pyruvate + L-glutamate + H(+) [RHEA:21732]
Step 2 of 5: anthranilate phosphoribosyltransferase (EC 2.4.2.18). Genes: trpD (EI16_05750, A0A066ZPR6)
  N-(5-phospho-beta-D-ribosyl)anthranilate + diphosphate = 5-phospho-alpha-D-ribose 1-diphosphate + anthranilate [RHEA:11768]
Step 3 of 5: phosphoribosylanthranilate isomerase (EC 5.3.1.24). Genes: trpF (EI16_04170, A0A066ZT88)
  N-(5-phospho-beta-D-ribosyl)anthranilate = 1-(2-carboxyphenylamino)-1-deoxy-D-ribulose 5-phosphate [RHEA:21540]
Step 4 of 5: indole-3-glycerol-phosphate synthase (EC 4.1.1.48). Genes: trpC (EI16_05745, A0A066ZQN0)
  1-(2-carboxyphenylamino)-1-deoxy-D-ribulose 5-phosphate + H(+) = (1S,2R)-1-C-(indol-3-yl)glycerol 3-phosphate + CO2 + H2O [RHEA:23476]
Step 5 of 5: tryptophan synthase (EC 4.2.1.20). Genes: trpB (EI16_04165, A0A066ZNV3), trpA (EI16_04160, A0A066ZPQ1), trpB (EI16_05740, A0A066ZZL3)
  (1S,2R)-1-C-(indol-3-yl)glycerol 3-phosphate + L-serine = D-glyceraldehyde 3-phosphate + L-tryptophan + H2O [RHEA:10532]

Pathway: L-tryptophan biosynthesis (amino-acid biosynthesis) in Hydrogenovibrio marinus.
